One subsystem of EMBL GEMs Erysipelothrix larvae LV19, a genome-scale metabolic model of Erysipelothrix larvae LV19: 77 reactions and 54 genes.
The model file names no subsystems; reactions are grouped by the subsystem or pathway that their identifiers have in BiGG, VMH, KEGG or MetaCyc, so a group may be only a fragment of its pathway.

1. 2  hydroxymethyl phenol transport inout via proton symport
   H+ [extracellular space] + 2 Hydroxymethyl phenol [extracellular space] <=> H+ [cytosol] + 2 Hydroxymethyl phenol [cytosol]

2. 2 Phosphoglycolate transport inout via proton symport
   H+ [extracellular space] + 2-Phosphoglycolate [extracellular space] <=> 2-Phosphoglycolate [cytosol] + H+ [cytosol]

3. 3  AMP transport inout via proton symport
   3'-AMP [extracellular space] + H+ [extracellular space] <=> H+ [cytosol] + 3'-AMP [cytosol]

4. 3  CMP transport in via proton symport
   3'-cmp [extracellular space] + H+ [extracellular space] <=> H+ [cytosol] + 3'-cmp [cytosol]

5. Guanosine 3  phsophate transport inout via proton symport
   3'-GMP [extracellular space] + H+ [extracellular space] <=> H+ [cytosol] + 3'-GMP [cytosol]

6. 3  UMP transport in via proton symport
   3'-UMP [extracellular space] + H+ [extracellular space] <=> H+ [cytosol] + 3'-UMP [cytosol]

7. L arabinitol transport via passive diffusion
   L Arabinitol [extracellular space] <=> L Arabinitol [cytosol]

8. L-alanine transport via ABC system
   ATP [cytosol] + H2O [cytosol] + L-Alanine [extracellular space] => ADP [cytosol] + L-Alanine [cytosol] + H+ [cytosol] + Phosphate [cytosol]
   Genes: WP_067632156.1 and WP_067632159.1 and WP_067632161.1 and WP_067632164.1 and WP_067632166.1

9. Arbutin transport via PEPPyr PTS
   Phosphoenolpyruvate [cytosol] + Arbutin [extracellular space] => Arbutin 6-phosphate [cytosol] + Pyruvate [cytosol]
   Genes: WP_067631570.1 and WP_067631791.1 and WP_067634219.1

10. Butanesulfonate transport via ABC system
   ATP [cytosol] + H2O [cytosol] + Butanesulfonate [extracellular space] => ADP [cytosol] + H+ [cytosol] + Phosphate [cytosol] + Butanesulfonate [cytosol]

11. Cadmium transport out via ABC system, EC 3.6.3.46
   ATP [cytosol] + Cadmium [cytosol] + H2O [cytosol] => ADP [cytosol] + H+ [cytosol] + Phosphate [cytosol] + Cadmium [extracellular space]
   Genes: WP_067632650.1 or WP_067633483.1

12. Cellobiose transport via PEP:Pyr PTS
   Phosphoenolpyruvate [cytosol] + Cellobiose [extracellular space] => Pyruvate [periplasm] + 6pgg c [cytosol]
   Genes: WP_067629840.1 or (WP_067631247.1 and WP_067633985.1)

13. Choline sulfate transport in via ABC system
   ATP [cytosol] + H2O [cytosol] + Choline sulfate [extracellular space] => ADP [cytosol] + H+ [cytosol] + Phosphate [cytosol] + Choline sulfate [cytosol]

14. Chloride transport via proton antiport (2:1) (periplasm)
   H+ [cytosol] + 2 Chloride [extracellular space] <=> 2 Chloride [cytosol] + H+ [extracellular space]

15. Cobalt transport via ABC system
   ATP [cytosol] + H2O [cytosol] + Co2+ [extracellular space] => ADP [cytosol] + Co2+ [cytosol] + H+ [cytosol] + Phosphate [cytosol]
   Genes: WP_067631491.1 and WP_067631493.1 and WP_067631495.1

16. COAt
   CoA [extracellular space] <=> CoA [cytosol]

17. Copper export via ATPase, EC 3.6.3.4
   ATP [cytosol] + Cu2+ [cytosol] + H2O [cytosol] => ADP [cytosol] + H+ [cytosol] + Phosphate [cytosol] + Cu2+ [extracellular space]
   Genes: WP_067633150.1

18. Cys Gly transport in via symport
   Cys-Gly [extracellular space] + H+ [extracellular space] => Cys-Gly [cytosol] + H+ [cytosol]

19. Dodecanoate transport via proton symport
   Dodecanoate (n-C12:0) [periplasm] + H+ [periplasm] => Dodecanoate (n-C12:0) [cytosol] + H+ [cytosol]

20. Dihydroxyacetone transport via facilitated diffusion
   Dihydroxyacetone [extracellular space] <=> Dihydroxyacetone [cytosol]

21. Iron (II) transport via ABC system
   ATP [cytosol] + H2O [cytosol] + Fe2+ [extracellular space] => ADP [cytosol] + Fe2+ [cytosol] + H+ [cytosol] + Phosphate [cytosol]
   Genes: WP_067631954.1

22. Iron  III  dicitrate transport via ABC system
   ATP [cytosol] + H2O [cytosol] + 2 Citrate [extracellular space] + Fe3+ [extracellular space] => ADP [cytosol] + 2 Citrate [cytosol] + Fe3+ [cytosol] + H+ [cytosol] + Phosphate [cytosol]

23. Folate transport via proton simport
   H+ [extracellular space] + Folate [extracellular space] <=> H+ [cytosol] + Folate [cytosol]

24. Formate transport in via proton symport
   Formate [extracellular space] + H+ [extracellular space] => Formate [cytosol] + H+ [cytosol]
   Genes: WP_067634351.1

25. D-fructose transport via PEP:Pyr PTS
   Phosphoenolpyruvate [cytosol] + D-Fructose [extracellular space] => D-Fructose 1-phosphate [cytosol] + Pyruvate [cytosol]
   Genes: WP_067630647.1 or (WP_067630647.1 and WP_067631791.1 and WP_067634219.1)

26. D-galactose transport via ABC system, EC 3.6.3.17
   ATP [cytosol] + H2O [cytosol] + D-Galactose [extracellular space] => ADP [cytosol] + D-Galactose [cytosol] + H+ [cytosol] + Phosphate [cytosol]
   Genes: WP_078055111.1 or (WP_067632874.1 and WP_067632877.1 and WP_078055111.1)

27. D-glucosamine transport via PEP:Pyr PTS
   Phosphoenolpyruvate [cytosol] + D-Glucosamine [extracellular space] => D-Glucosamine 6-phosphate [cytosol] + Pyruvate [cytosol]
   Genes: WP_067631749.1 and WP_067631791.1 and WP_067634219.1

28. D-gluconate transport via proton symport, reversible
   D-Gluconate [extracellular space] + H+ [extracellular space] <=> D-Gluconate [cytosol] + H+ [cytosol]

29. D-glucose transport via PEP:Pyr PTS
   Phosphoenolpyruvate [cytosol] + D-Glucose [extracellular space] => D-Glucose 6-phosphate [cytosol] + Pyruvate [cytosol]
   Genes: WP_067633914.1 or (WP_067631747.1 and WP_067633914.1)

30. D-glucuronate transport via proton symport, reversible
   D-Glucuronate [extracellular space] + H+ [extracellular space] <=> D-Glucuronate [cytosol] + H+ [cytosol]

31. L-glutamate transport via ABC system, EC 3.6.3.21
   ATP [cytosol] + H2O [cytosol] + L-Glutamate [extracellular space] => ADP [cytosol] + L-Glutamate [cytosol] + H+ [cytosol] + Phosphate [cytosol]
   Genes: WP_067633789.1 and WP_078055092.1

32. L glutamate transport via proton symport  reversible
   L-Glutamate [extracellular space] + H+ [extracellular space] <=> L-Glutamate [cytosol] + H+ [cytosol]
   Genes: WP_067634453.1

33. Glucan transport via ATP transporter
   ATP [cytosol] + H2O [cytosol] + Beta-1,3/1,4-glucan (Barley, n=6, Glc beta1->3,4 Glc) [extracellular space] => ADP [cytosol] + H+ [cytosol] + Phosphate [cytosol] + Beta-1,3/1,4-glucan (Barley, n=6, Glc beta1->3,4 Glc) [cytosol]

34. Glucan transport via ATP transporter
   ATP [cytosol] + H2O [cytosol] + Beta-1,3/1,4-glucan (Barley, n=4, Glc beta1->3,4 Glc) [extracellular space] => ADP [cytosol] + H+ [cytosol] + Phosphate [cytosol] + Beta-1,3/1,4-glucan (Barley, n=4, Glc beta1->3,4 Glc) [cytosol]

35. Na+/glutamate symport
   L-Glutamate [extracellular space] + Sodium [extracellular space] => L-Glutamate [cytosol] + Sodium [cytosol]
   Genes: WP_067632590.1

36. Glycine betaine transport via proton symport, reversible
   Glycine betaine [extracellular space] + H+ [extracellular space] <=> Glycine betaine [cytosol] + H+ [cytosol]

37. Hexadecanoate transport via proton symport
   H+ [periplasm] + Hexadecanoate (n-C16:0) [periplasm] => H+ [cytosol] + Hexadecanoate (n-C16:0) [cytosol]
   Genes: WP_067633103.1

38. Hydroquinone transport inout via proton symport
   H+ [extracellular space] + Hydroquinone [extracellular space] <=> H+ [cytosol] + Hydroquinone [cytosol]

39. L-isoleucine transport via ABC system
   ATP [cytosol] + H2O [cytosol] + L-Isoleucine [extracellular space] => ADP [cytosol] + H+ [cytosol] + L-Isoleucine [cytosol] + Phosphate [cytosol]
   Genes: WP_067632156.1 and WP_067632159.1 and WP_067632161.1 and WP_067632164.1 and WP_067632166.1

40. L isoleucine reversible transport via proton symport
   H+ [extracellular space] + L-Isoleucine [extracellular space] <=> H+ [cytosol] + L-Isoleucine [cytosol]
   Genes: WP_067629791.1 and WP_067629794.1

41. Lactose transport via PEP:Pyr PTS
   Phosphoenolpyruvate [cytosol] + Lactose [extracellular space] => Pyruvate [cytosol] + Lactose-6-phosphate [cytosol]

42. L-leucine transport via ABC system
   ATP [cytosol] + H2O [cytosol] + L-Leucine [extracellular space] => ADP [cytosol] + H+ [cytosol] + L-Leucine [cytosol] + Phosphate [cytosol]
   Genes: WP_067632156.1 and WP_067632159.1 and WP_067632161.1 and WP_067632164.1 and WP_067632166.1

43. L leucine reversible transport via proton symport
   H+ [extracellular space] + L-Leucine [extracellular space] <=> H+ [cytosol] + L-Leucine [cytosol]
   Genes: WP_067629791.1 and WP_067629794.1

44. Laminoribiose transport via ABC-transporter
   ATP [cytosol] + H2O [cytosol] + Laminaribiose [extracellular space] => ADP [cytosol] + H+ [cytosol] + Phosphate [cytosol] + Laminaribiose [cytosol]

45. Maltose transport via ABC system, EC 3.6.3.19
   ATP [cytosol] + H2O [cytosol] + Maltose [extracellular space] => ADP [cytosol] + H+ [cytosol] + Maltose [cytosol] + Phosphate [cytosol]

46. Maltose transport via PEP:Pyr PTS
   Phosphoenolpyruvate [cytosol] + Maltose [extracellular space] => Maltose 6'-phosphate [cytosol] + Pyruvate [cytosol]
   Genes: WP_067631354.1 and WP_067631791.1 and WP_067634219.1

47. D-mannose transport via PEP:Pyr PTS
   Phosphoenolpyruvate [cytosol] + D-Mannose [extracellular space] => D-Mannose 6-phosphate [cytosol] + Pyruvate [cytosol]
   Genes: WP_067631791.1 and WP_067633287.1 and WP_067634219.1

48. L-methionine transport via ABC system
   ATP [cytosol] + H2O [cytosol] + L-Methionine [extracellular space] => ADP [cytosol] + H+ [cytosol] + L-Methionine [cytosol] + Phosphate [cytosol]
   Genes: WP_067632528.1 and WP_067632530.1 and WP_078055017.1

49. Magnesium transport via ABC system, EC 3.6.3.2
   ATP [cytosol] + H2O [cytosol] + Magnesium [extracellular space] => ADP [cytosol] + H+ [cytosol] + Magnesium [cytosol] + Phosphate [cytosol]
   Genes: WP_067633502.1

50. Manganese transport via ABC system, EC 3.6.3.35
   ATP [cytosol] + H2O [cytosol] + Mn2+ [extracellular space] => ADP [cytosol] + H+ [cytosol] + Mn2+ [cytosol] + Phosphate [cytosol]
   Genes: WP_067632905.1 and WP_067632907.1 and WP_067632908.1

51. O-antigen unit (O5) translocase
   H+ [periplasm] + Undecaprenyl diphosphate galactose-rhamnose-mannose-abequose-acetyl [cytosol] => H+ [cytosol] + Undecaprenyl diphosphate galactose-rhamnose-mannose-abequose-acetyl [periplasm]

52. O-antigen unit (O5) translocase
   Undecaprenyl diphosphate galactose-rhamnose-mannose-abequose-acetyl [periplasm] => Undecaprenyl diphosphate galactose-rhamnose-mannose-abequose-acetyl [extracellular space]

53. Octadecanoate transport via proton symport
   H+ [periplasm] + Octadecanoate (n-C18:0) [periplasm] => H+ [cytosol] + Octadecanoate (n-C18:0) [cytosol]

54. Octadecenoate transport via proton symport
   H+ [periplasm] + Octadecenoate (n-C18:1) [periplasm] => H+ [cytosol] + Octadecenoate (n-C18:1) [cytosol]

55. Pdima translocase
   Phthiocerol dimycocerosate A (Mtb) [cytosol] => Phthiocerol dimycocerosate A (Mtb) [extracellular space]

56. L phenylalanine reversible transport via proton symport
   H+ [extracellular space] + L-Phenylalanine [extracellular space] <=> H+ [cytosol] + L-Phenylalanine [cytosol]

57. Phosphate transport via ABC system, EC 3.6.3.27
   ATP [cytosol] + H2O [cytosol] + Phosphate [extracellular space] => ADP [cytosol] + H+ [cytosol] + 2 Phosphate [cytosol]
   Genes: WP_067632091.1

58. O Phospho L serine transport in via proton symport
   H+ [extracellular space] + O-Phospho-L-serine [extracellular space] <=> H+ [cytosol] + O-Phospho-L-serine [cytosol]

59. Raffinose transport in via proton symport
   H+ [extracellular space] + Raffinose [extracellular space] => H+ [cytosol] + Raffinose [cytosol]

60. Riboflavin transport in via proton symport
   H+ [extracellular space] + Riboflavin [extracellular space] => H+ [cytosol] + Riboflavin [cytosol]

61. Salicin transport via PEP:Pyr PTS
   Phosphoenolpyruvate [cytosol] + Salicin [extracellular space] => Pyruvate [cytosol] + Salicin 6-phosphate [cytosol]
   Genes: WP_067631570.1 and WP_067631791.1 and WP_067634219.1

62. Sulfur diffusion
   Sulfur [extracellular space] <=> Sulfur [cytosol]
   Genes: none (spontaneous)

63. Sucrose transport via PEP:Pyr PTS
   Phosphoenolpyruvate [cytosol] + Sucrose [extracellular space] => Pyruvate [cytosol] + Sucrose 6-phosphate [cytosol]
   Genes: WP_067631305.1 or (WP_067631305.1 and WP_067631791.1 and WP_067634219.1)

64. Thymine transport inout via proton symport
   H+ [extracellular space] + Thymine [extracellular space] <=> H+ [cytosol] + Thymine [cytosol]

65. Trehalose transport via PEP:Pyr PTS, EC 2.7.1.69
   Phosphoenolpyruvate [cytosol] + Trehalose [extracellular space] => Pyruvate [cytosol] + Alpha,alpha'-Trehalose 6-phosphate [cytosol]

66. L tryptophan reversible transport via proton symport
   H+ [extracellular space] + L-Tryptophan [extracellular space] <=> H+ [cytosol] + L-Tryptophan [cytosol]
   Genes: WP_067633892.1

67. Tetradecanoate transport via proton symport
   H+ [periplasm] + Tetradecanoate (n-C14:0) [periplasm] => H+ [cytosol] + Tetradecanoate (n-C14:0) [cytosol]

68. L tyrosine reversible transport via proton symport
   H+ [extracellular space] + L-Tyrosine [extracellular space] <=> H+ [cytosol] + L-Tyrosine [cytosol]

69. Uracil transport in via proton symport
   H+ [extracellular space] + Uracil [extracellular space] => H+ [cytosol] + Uracil [cytosol]
   Genes: WP_067630525.1

70. L-valine transport via ABC system
   ATP [cytosol] + H2O [cytosol] + L-Valine [extracellular space] => ADP [cytosol] + H+ [cytosol] + Phosphate [cytosol] + L-Valine [cytosol]
   Genes: WP_067632156.1 and WP_067632159.1 and WP_067632161.1 and WP_067632164.1 and WP_067632166.1

71. L valine reversible transport via proton symport
   H+ [extracellular space] + L-Valine [extracellular space] <=> H+ [cytosol] + L-Valine [cytosol]
   Genes: WP_067629791.1 and WP_067629794.1

72. Xylotriose ABC transport
   ATP [cytosol] + H2O [cytosol] + Xylotriose [extracellular space] => ADP [cytosol] + H+ [cytosol] + Phosphate [cytosol] + Xylotriose [cytosol]

73. D-xylose transport via ABC system
   ATP [cytosol] + H2O [cytosol] + D-Xylose [extracellular space] => ADP [cytosol] + H+ [cytosol] + Phosphate [cytosol] + D-Xylose [cytosol]
   Genes: WP_067634336.1 and WP_067634337.1 and WP_078055169.1

74. Xylobiose ABC transport
   ATP [cytosol] + H2O [cytosol] + Xylobiose [extracellular space] => ADP [cytosol] + H+ [cytosol] + Phosphate [cytosol] + Xylobiose [cytosol]

75. Zinc transport via ABC system, EC 3.6.3.5
   ATP [cytosol] + H2O [cytosol] + Zinc [extracellular space] => ADP [cytosol] + H+ [cytosol] + Phosphate [cytosol] + Zinc [cytosol]
   Genes: (WP_067630809.1 and WP_067631864.1 and WP_067631867.1) or (WP_067632905.1 and WP_067632907.1 and WP_067632908.1)

76. Calcium efflux  via ABC system, EC 3.6.3, 3.6.3.8
   ATP [cytosol] + Calcium [cytosol] + H2O [cytosol] => ADP [cytosol] + H+ [cytosol] + Phosphate [cytosol] + Calcium [extracellular space]
   Genes: WP_067632795.1

77. Citrate transport in via Ca complex
   Calcium [extracellular space] + Citrate [extracellular space] + H+ [extracellular space] => Calcium [cytosol] + Citrate [cytosol] + H+ [cytosol]
   Genes: WP_067633569.1

Subsystem: Transport